Protein biosynthesis > ribosome biogenesis > large ribosomal subunit (LSU) > LSU proteome > component RPL17
Tripterygium wilfordii, MapMan bin assignment (PLAZA 5.0)

Identifier: 17.1.2.1.17
Parent bin: Protein biosynthesis > ribosome biogenesis > large ribosomal subunit (LSU) > LSU proteome

Genes assigned to this bin (4):
TWI14G1325, TWI18G0864, TWI36G0621, TWI39G0737
